Pathway: Protein export - Mycoplasmopsis californica ST-6
KEGG pathway mcr03060
Organism: Mycoplasmopsis californica ST-6 (Prokaryotes > Bacteria > Mycoplasmatota > Mycoplasmopsis)
Derived from the reference map by orthology, which does not show that the pathway is active here.
Class: Genetic Information Processing > Folding, sorting and degradation

[Genes]
* secY (MCFN_01460): preprotein translocase subunit SecY [K03076]
* secE (MCFN_00075): preprotein translocase subunit SecE [K03073]
* secG (MCFN_00925): preprotein translocase subunit SecG [K03075]
* secDF (MCFN_01325): bifunctional preprotein translocase subunit SecD/SecF [K12257]
* yidC (MCFN_00045): preprotein translocase subunit YidC [K03217]
* secA (MCFN_02930): preprotein translocase subunit SecA [K03070; EC 7.4.2.8]
* ffh (MCFN_02170): signal recognition particle protein [K03106; EC 3.6.5.4]
* ftsY (MCFN_02985): cell division protein FtsY [K03110]
* lspA (MCFN_01200): lipoprotein signal peptidase [K03101; EC 3.4.23.36]
